Protein translocation > chloroplast > thylakoid membrane Sec1 translocation system
Physcomitrium patens, MapMan bin assignment (MapMan store resource 542)

Identifier: 23.1.5
Parent bin: Protein translocation > chloroplast
Child terms with annotated genes: Protein translocation > chloroplast > thylakoid membrane Sec1 translocation system > component SecA1 (1); Protein translocation > chloroplast > thylakoid membrane Sec1 translocation system > component SecY1 (1); Protein translocation > chloroplast > thylakoid membrane Sec1 translocation system > component SecE1 (1)

Protein translocation > chloroplast > thylakoid membrane Sec1 translocation system > component SecA1 (1):
- pp3c20_6050v3.1

Protein translocation > chloroplast > thylakoid membrane Sec1 translocation system > component SecY1 (1):
pp3c16_5240v3.1

Protein translocation > chloroplast > thylakoid membrane Sec1 translocation system > component SecE1 (1):
pp3c2_27330v3.1
